A KEGG organism pathway
Organism: Legionella waltersii (Prokaryotes > Bacteria > other Gammaproteobacteria > Legionella)
The steps and any description are KEGG's general ones. This genome's genes are matched to them by orthology.

Reaction sequence 1 (genes listed for only part of it):
1. UDP-N-acetyl-alpha-D-glucosamine => UDP-3-O-(3-hydroxytetradecanoyl)-N-acetylglucosamine. (3R)-3-Hydroxytetradecanoyl-[acyl-carrier protein] + UDP-N-acetyl-alpha-D-glucosamine <=> Acyl-carrier protein + UDP-3-O-(3-hydroxytetradecanoyl)-N-acetylglucosamine (R04567, EC 2.3.1.129). Catalysed by UDP-N-acetylglucosamine acyltransferase: lpxA (SAMEA4504053_0806).
2. UDP-3-O-(3-hydroxytetradecanoyl)-N-acetylglucosamine => UDP-3-O-(3-hydroxytetradecanoyl)-D-glucosamine. UDP-3-O-(3-hydroxytetradecanoyl)-N-acetylglucosamine + H2O <=> UDP-3-O-(3-hydroxytetradecanoyl)-D-glucosamine + Acetate (R04587, EC 3.5.1.108). Catalysed by UDP-3-O-[3-hydroxymyristoyl] N-acetylglucosamine deacetylase: lpxC (SAMEA4504053_3095).
3. UDP-3-O-(3-hydroxytetradecanoyl)-D-glucosamine => UDP-2,3-bis(3-hydroxytetradecanoyl)glucosamine. UDP-3-O-(3-hydroxytetradecanoyl)-D-glucosamine + (3R)-3-Hydroxytetradecanoyl-[acyl-carrier protein] <=> UDP-2,3-bis(3-hydroxytetradecanoyl)glucosamine + Acyl-carrier protein (R04550, EC 2.3.1.191). Catalysed by UDP-3-O-[3-hydroxymyristoyl] glucosamine N-acyltransferase: lpxD_1 (SAMEA4504053_0129), lpxD_2 (SAMEA4504053_0804).
4. UDP-2,3-bis(3-hydroxytetradecanoyl)glucosamine => Lipid X. UDP-2,3-bis(3-hydroxytetradecanoyl)glucosamine + H2O <=> UMP + Lipid X (R04549, EC 3.6.1.54). Catalysed by UDP-2,3-diacylglucosamine hydrolase: lpxH (SAMEA4504053_1786).
5. UDP-2,3-bis(3-hydroxytetradecanoyl)glucosamine + Lipid X => Lipid A disaccharide. UDP-2,3-bis(3-hydroxytetradecanoyl)glucosamine + Lipid X <=> UDP + Lipid A disaccharide (R04606, EC 2.4.1.182). Catalysed by lipid-A-disaccharide synthase: lpxB (SAMEA4504053_1544).
6. Lipid A disaccharide => 2,3,2'3'-Tetrakis(3-hydroxytetradecanoyl)-D-glucosaminyl-1,6-beta-D-glucosamine 1,4'-bisphosphate. ATP + Lipid A disaccharide <=> ADP + 2,3,2'3'-Tetrakis(3-hydroxytetradecanoyl)-D-glucosaminyl-1,6-beta-D-glucosamine 1,4'-bisphosphate (R04657, EC 2.7.1.130). Catalysed by tetraacyldisaccharide 4'-kinase: lpxK (SAMEA4504053_2009).
7. 2,3,2'3'-Tetrakis(3-hydroxytetradecanoyl)-D-glucosaminyl-1,6-beta-D-glucosamine 1,4'-bisphosphate => 3-Deoxy-D-manno-octulosonyl-lipid IV(A). 2,3,2'3'-Tetrakis(3-hydroxytetradecanoyl)-D-glucosaminyl-1,6-beta-D-glucosamine 1,4'-bisphosphate + CMP-3-deoxy-D-manno-octulosonate <=> 3-Deoxy-D-manno-octulosonyl-lipid IV(A) + CMP (R04658, EC 2.4.99.12). Catalysed by 3-deoxy-D-manno-octulosonic-acid transferase: waaA (SAMEA4504053_2578).
8. 3-Deoxy-D-manno-octulosonyl-lipid IV(A) => KDO2-lipid IVA. 3-Deoxy-D-manno-octulosonyl-lipid IV(A) + CMP-3-deoxy-D-manno-octulosonate <=> KDO2-lipid IVA + CMP (R05074, EC 2.4.99.13). Catalysed by 3-deoxy-D-manno-octulosonic-acid transferase: waaA.
9. KDO2-lipid IVA => Lauroyl-KDO2-lipid IV(A). Dodecanoyl-[acyl-carrier protein] + KDO2-lipid IVA <=> Lauroyl-KDO2-lipid IV(A) + Acyl-carrier protein (R05146, EC 2.3.1.241). Catalysed by Kdo2-lipid IVA lauroyltransferase/acyltransferase: htrB (SAMEA4504053_0682).
10. Lauroyl-KDO2-lipid IV(A) => KDO2-lipid A. Reaction R05075. No gene is listed for this step.

Further reactions:
  Lipid IIA => Lipid IIB. Palmitoylphosphatidylcholine + Lipid IIA <=> 2-Acyl-sn-glycero-3-phosphocholine + Lipid IIB (R12206, EC 2.3.1.251). Catalysed by lipid IVA palmitoyltransferase: pagP (SAMEA4504053_0027).
  2,3,2'3'-Tetrakis(3-hydroxytetradecanoyl)-D-glucosaminyl-1,6-beta-D-glucosamine 1,4'-bisphosphate => Lipid IVB. Palmitoylphosphatidylcholine + 2,3,2'3'-Tetrakis(3-hydroxytetradecanoyl)-D-glucosaminyl-1,6-beta-D-glucosamine 1,4'-bisphosphate <=> 2-Acyl-sn-glycero-3-phosphocholine + Lipid IVB (R12187, EC 2.3.1.251). Catalysed by lipid IVA palmitoyltransferase: pagP.
  Deacyl-lipid IVA => Deacyl-lipid IVB. Palmitoylphosphatidylcholine + Deacyl-lipid IVA <=> 2-Acyl-sn-glycero-3-phosphocholine + Deacyl-lipid IVB (R12200, EC 2.3.1.251). Catalysed by lipid IVA palmitoyltransferase: pagP.
  KDO2-lipid A => C16-KDO2-lipid A. Palmitoylphosphatidylcholine + KDO2-lipid A <=> 2-Acyl-sn-glycero-3-phosphocholine + C16-KDO2-lipid A (R12211, EC 2.3.1.251). Catalysed by lipid IVA palmitoyltransferase: pagP.
  Octadecanoyl-[acyl-carrier protein] + H. pylori KDO2-lipid IVA <=> Stearoyl-KDO2-lipid IVA + Acyl-carrier protein (R12193, EC 2.3.1.-). Catalysed by Kdo2-lipid IVA lauroyltransferase/acyltransferase: htrB.
  3-Deoxy-D-manno-octulosonyl-lipid IV(A) + CMP-3-deoxy-D-manno-octulosonate <=> Di[3-deoxy-D-manno-octulosonyl]-lipid IV(A) + CMP (R06285, EC 2.4.99.13). Catalysed by 3-deoxy-D-manno-octulosonic-acid transferase: waaA.

This pathway is Lipopolysaccharide biosynthesis - Legionella waltersii.
KEGG pathway lwa00540
Class: Metabolism > Glycan biosynthesis and metabolism

Lipopolysaccharide (LPS) is the major component of the outer membrane of Gram-negative bacteria consisting of three domains: a hydrophobic anchor called lipid A, a non-repeating core oligosaccharide (OS) and a repetitive glycan polymer called O-antigen or O-polysaccharide (O-PS). The enzymes for the biosynthesis of lipid A are well conserved among Gram-negative bacterial species. The core OS connecting lipid A with O-antigen is divided into inner and outer parts. Five core types, K-12 and R1-R4, are identified in Escherichia coli, with the common inner part composed of Kdo (ketodeoxyoctulosonic acid) and Hep (heptose) residues and the outer part made of various sugar residues. O-antigen is the most variable part used for serotyping of pathogenic Escherichia coli, where about 170 types are known. All three domains are involved in toxicity, pathogenicity, antimicrobial resistance and other activities.
